Transport, Inner Membrane in Opitutus terrae PB90 1
Subsystem of EMBL GEMs Opitutus terrae PB90 1, a genome-scale metabolic model of Opitutus terrae PB90 1. It holds 92 reactions and 42 genes.
The model file names no subsystems; reactions are grouped by the subsystem or pathway that their identifiers have in BiGG, VMH, KEGG or MetaCyc, so a group may be only a fragment of its pathway.

1. 2-Acyl-sn-glycero-3-phosphoethanolamine (n-C12:0) transporter via facilitated diffusion (periplasm) (2AGPE120tipp)
   2-Acyl-sn-glycero-3-phosphoethanolamine (n-C12:0) [periplasm] => 2-Acyl-sn-glycero-3-phosphoethanolamine (n-C12:0) [cytosol]

2. 2-Acyl-sn-glycero-3-phosphoethanolamine (n-C14:0) transporter via facilitated diffusion (periplasm) (2AGPE140tipp)
   2-Acyl-sn-glycero-3-phosphoethanolamine (n-C14:0) [periplasm] => 2-Acyl-sn-glycero-3-phosphoethanolamine (n-C14:0) [cytosol]

3. 2-Acyl-sn-glycero-3-phosphoethanolamine (n-C14:1) transporter via facilitated diffusion (periplasm) (2AGPE141tipp)
   2-Acyl-sn-glycero-3-phosphoethanolamine (n-C14:1) [periplasm] => 2-Acyl-sn-glycero-3-phosphoethanolamine (n-C14:1) [cytosol]

4. 2-Acyl-sn-glycero-3-phosphoethanolamine (n-C16:0) transporter via facilitated diffusion (periplasm) (2AGPE160tipp)
   2-Acyl-sn-glycero-3-phosphoethanolamine (n-C16:0) [periplasm] => 2-Acyl-sn-glycero-3-phosphoethanolamine (n-C16:0) [cytosol]

5. 2-Acyl-sn-glycero-3-phosphoethanolamine (n-C16:1) transporter via facilitated diffusion (periplasm) (2AGPE161tipp)
   2-Acyl-sn-glycero-3-phosphoethanolamine (n-C16:1) [periplasm] => 2-Acyl-sn-glycero-3-phosphoethanolamine (n-C16:1) [cytosol]

6. 2-Acyl-sn-glycero-3-phosphoethanolamine (n-C18:0) transporter via facilitated diffusion (periplasm) (2AGPE180tipp)
   2-Acyl-sn-glycero-3-phosphoethanolamine (n-C18:0) [periplasm] => 2-Acyl-sn-glycero-3-phosphoethanolamine (n-C18:0) [cytosol]

7. 2-Acyl-sn-glycero-3-phosphoethanolamine (n-C18:1) transporter via facilitated diffusion (periplasm) (2AGPE181tipp)
   2-Acyl-sn-glycero-3-phosphoethanolamine (n-C18:1) [periplasm] => 2-Acyl-sn-glycero-3-phosphoethanolamine (n-C18:1) [cytosol]

8. 2-Acyl-sn-glycero-3-phosphoglycerol (n-C12:0) transporter via facilitated diffusion (periplasm) (2AGPG120tipp)
   2-Acyl-sn-glycero-3-phosphoglycerol (n-C12:0) [periplasm] => 2-Acyl-sn-glycero-3-phosphoglycerol (n-C12:0) [cytosol]

9. 2-Acyl-sn-glycero-3-phosphoglycerol (n-C14:0) transporter via facilitated diffusion (periplasm) (2AGPG140tipp)
   2-Acyl-sn-glycero-3-phosphoglycerol (n-C14:0) [periplasm] => 2-Acyl-sn-glycero-3-phosphoglycerol (n-C14:0) [cytosol]

10. 2-Acyl-sn-glycero-3-phosphoglycerol (n-C14:1) transporter via facilitated diffusion (periplasm) (2AGPG141tipp)
   2-Acyl-sn-glycero-3-phosphoglycerol (n-C14:1) [periplasm] => 2-Acyl-sn-glycero-3-phosphoglycerol (n-C14:1) [cytosol]

11. 2-Acyl-sn-glycero-3-phosphoglycerol (n-C16:0) transporter via facilitated diffusion (periplasm) (2AGPG160tipp)
   2-Acyl-sn-glycero-3-phosphoglycerol (n-C16:0) [periplasm] => 2-Acyl-sn-glycero-3-phosphoglycerol (n-C16:0) [cytosol]

12. 2-Acyl-sn-glycero-3-phosphoglycerol (n-C16:1) transporter via facilitated diffusion (periplasm) (2AGPG161tipp)
   2-Acyl-sn-glycero-3-phosphoglycerol (n-C16:1) [periplasm] => 2-Acyl-sn-glycero-3-phosphoglycerol (n-C16:1) [cytosol]

13. 2-Acyl-sn-glycero-3-phosphoglycerol (n-C18:0) transporter via facilitated diffusion (periplasm) (2AGPG180tipp)
   2-Acyl-sn-glycero-3-phosphoglycerol (n-C18:0) [periplasm] => 2-Acyl-sn-glycero-3-phosphoglycerol (n-C18:0) [cytosol]

14. 2-Acyl-sn-glycero-3-phosphoglycerol (n-C18:1) transporter via facilitated diffusion (periplasm) (2AGPG181tipp)
   2-Acyl-sn-glycero-3-phosphoglycerol (n-C18:1) [periplasm] => 2-Acyl-sn-glycero-3-phosphoglycerol (n-C18:1) [cytosol]

15. 3,4DHBZ1t LPAREN pp RPAREN (3_4DHBZ1t_pp)
   H+ [periplasm] + 3,4-Dihydroxybenzoate [periplasm] <=> H+ [cytosol] + 3,4-Dihydroxybenzoate [cytosol]

16. 4 hydroxyphenylacetate transport in via proton symport periplasm (4HOXPACt2pp)
   H+ [periplasm] + 4-Hydroxyphenylacetate [periplasm] => H+ [cytosol] + 4-Hydroxyphenylacetate [cytosol]

17. Adenine transport via proton symport (reversible) (periplasm) (ADEt2rpp)
   Adenine [periplasm] + H+ [periplasm] <=> Adenine [cytosol] + H+ [cytosol]
   Genes: WP_012376389.1

18. D-alanyl-D-alanine (DalaDala) transport via ABC system (periplasm) (ALAALAabcpp)
   ATP [cytosol] + H2O [cytosol] + D-Alanyl-D-alanine [periplasm] => ADP [cytosol] + D-Alanyl-D-alanine [cytosol] + H+ [cytosol] + Phosphate [cytosol]

19. L-asparagine reversible transport via proton symport (periplasm) (ASNt2rpp)
   L-Asparagine [periplasm] + H+ [periplasm] <=> L-Asparagine [cytosol] + H+ [cytosol]

20. L-aspartate transport in via proton symport (periplasm) (ASPt2pp)
   L-Aspartate [periplasm] + H+ [periplasm] => L-Aspartate [cytosol] + H+ [cytosol]
   Genes: WP_012373211.1

21. Cadmium (Cd+2) transport out via proton antiport (periplasm) (CD2t4pp)
   Cadmium [cytosol] + H+ [periplasm] + Potassium [periplasm] => H+ [cytosol] + Potassium [cytosol] + Cadmium [periplasm]
   Genes: WP_012373546.1 and WP_012374277.1 and WP_012377226.1 and WP_012377228.1

22. Cobalt transport out via proton antiporter (periplasm) (COBALTt4pp)
   Co2+ [cytosol] + H+ [periplasm] + Potassium [periplasm] => H+ [cytosol] + Potassium [cytosol] + Co2+ [periplasm]
   Genes: WP_012373546.1 and WP_012374277.1 and WP_012377226.1 and WP_012377228.1

23. L-cysteine export via facilitated transport (CYStpp)
   L-Cysteine [cytosol] => L-Cysteine [periplasm]
   Genes: WP_012373944.1

24. D-arabinose transport via proton antiport (periplasm) (DARBt3ipp)
   H+ [periplasm] + D Arabinose [cytosol] => H+ [cytosol] + D Arabinose [periplasm]
   Genes: WP_012374207.1

25. 2-dehydro-3-deoxy-D-gluconate transport via proton symport, reversible (periplasm) (DDGLCNt2rpp)
   2-Dehydro-3-deoxy-D-gluconate [periplasm] + H+ [periplasm] <=> 2-Dehydro-3-deoxy-D-gluconate [cytosol] + H+ [cytosol]
   Genes: WP_012374972.1

26. Formaldehyde transport via diffusion (periplasm) (FALDtpp)
   Formaldehyde [periplasm] <=> Formaldehyde [cytosol]
   Genes: none (spontaneous)

27. Iron(II) transport out via antiport (periplasm) (FE2t4pp)
   Fe2+ [cytosol] + H+ [periplasm] + Potassium [periplasm] => H+ [cytosol] + Potassium [cytosol] + Fe2+ [periplasm]
   Genes: WP_012373546.1 and WP_012374277.1 and WP_012377226.1 and WP_012377228.1

28. Enterochelin transport (secretion) (FEENTERtpp)
   Enterochelin [cytosol] + H+ [periplasm] => H+ [cytosol] + Enterochelin [periplasm]

29. Ferrioxamine B fe transport via ABC system periplasm (FEROXBFEabcpp)
   ATP [cytosol] + H2O [cytosol] + Ferrioxamine-B-fe [periplasm] => ADP [cytosol] + H+ [cytosol] + Phosphate [cytosol] + Ferrioxamine-B-fe [cytosol]

30. Ferrioxamine B facilitated transport periplasm (FEROXBtpp)
   Ferrioxamine-B [periplasm] <=> Ferrioxamine-B [cytosol]

31. Formamide transport (FOAMtrpp)
   Formamide [cytosol] <=> Formamide [periplasm]

32. D-galactose transport in via proton symport (periplasm) (GALt2pp)
   D-Galactose [periplasm] + H+ [periplasm] => D-Galactose [cytosol] + H+ [cytosol]
   Genes: WP_012373830.1

33. D-gluconate transport via proton symport, reversible (periplasm) (GLCNt2rpp)
   D-Gluconate [periplasm] + H+ [periplasm] <=> D-Gluconate [cytosol] + H+ [cytosol]
   Genes: WP_083767858.1

34. D-glucose transport in via proton symport (periplasm) (GLCt2pp)
   D-Glucose [periplasm] + H+ [periplasm] => D-Glucose [cytosol] + H+ [cytosol]
   Genes: WP_012373830.1

35. D-glucuronate transport via proton symport, reversible (periplasm) (GLCURt2rpp)
   D-Glucuronate [periplasm] + H+ [periplasm] <=> D-Glucuronate [cytosol] + H+ [cytosol]
   Genes: WP_012374972.1 or WP_012376640.1 or WP_012377072.1 or WP_012377088.1

36. L-glutamate transport via proton symport, reversible (periplasm) (GLUt2rpp)
   L-Glutamate [periplasm] + H+ [periplasm] <=> L-Glutamate [cytosol] + H+ [cytosol]
   Genes: WP_012373211.1

37. Glycerol transport via channel (periplasm) (GLYCtpp)
   Glycerol [cytosol] <=> Glycerol [periplasm]
   Genes: none (spontaneous)

38. H2O transport via diffusion (periplasm) (H2Otpp)
   H2O [periplasm] <=> H2O [cytosol]
   Genes: WP_012374411.1 (can also be spontaneous)

39. Indole transport via proton symport, irreversible (periplasm) (INDOLEt2pp)
   H+ [cytosol] + Indole [cytosol] => H+ [periplasm] + Indole [periplasm]
   Genes: WP_012376449.1 or WP_012376618.1 or (WP_012373950.1 and WP_012376617.1) or (WP_012373950.1 and WP_012376605.1 and WP_012376617.1)

40. Na+/myo-inositol symporter (periplasm) (INOSTt4pp)
   Myo-Inositol [periplasm] + Sodium [periplasm] => Myo-Inositol [cytosol] + Sodium [cytosol]
   Genes: WP_012374210.1

41. KDO(2)-lipid IV A transport via ABC system (periplasm) (K2L4Aabcpp)
   ATP [cytosol] + H2O [cytosol] + KDO(2)-lipid IV(A) [cytosol] => ADP [cytosol] + H+ [cytosol] + Phosphate [cytosol] + KDO(2)-lipid IV(A) [periplasm]
   Genes: WP_012374342.1

42. Lactose transport via proton aniport (periplasm) (LCTSt3ipp)
   Lactose [cytosol] + H+ [periplasm] => H+ [cytosol] + Lactose [periplasm]
   Genes: WP_012373023.1 or WP_012373989.1

43. L-lysine transport out via proton antiport (cytoplasm to periplasm) (LYSt3pp)
   L-Lysine [cytosol] + H+ [periplasm] => H+ [cytosol] + L-Lysine [periplasm]
   Genes: WP_044892414.1

44. L-Lyxose transport via proton symport (periplasm) (LYXt2pp)
   H+ [periplasm] + L-Lyxose [periplasm] => H+ [cytosol] + L-Lyxose [cytosol]

45. Nickel transport out via antiport (periplasm) (NI2t4pp)
   Nickel [cytosol] + H+ [periplasm] + Potassium [periplasm] => H+ [cytosol] + Potassium [cytosol] + Nickel [periplasm]
   Genes: WP_012373546.1 and WP_012374277.1 and WP_012377226.1 and WP_012377228.1

46. Phosphatidate transport via ABC system (n-C12:0, periplasm) (PA120abcpp)
   ATP [cytosol] + H2O [cytosol] + 1,2-didodecanoyl-sn-glycerol 3-phosphate [cytosol] => ADP [cytosol] + H+ [cytosol] + Phosphate [cytosol] + 1,2-didodecanoyl-sn-glycerol 3-phosphate [periplasm]
   Genes: WP_012374342.1

47. Phosphatidate transport via ABC system (n-C14:0, periplasm) (PA140abcpp)
   ATP [cytosol] + H2O [cytosol] + 1,2-ditetradecanoyl-sn-glycerol 3-phosphate [cytosol] => ADP [cytosol] + H+ [cytosol] + Phosphate [cytosol] + 1,2-ditetradecanoyl-sn-glycerol 3-phosphate [periplasm]
   Genes: WP_012374342.1

48. Phosphatidate transport via ABC system (n-C14:1, periplasm) (PA141abcpp)
   ATP [cytosol] + H2O [cytosol] + 1,2-ditetradec-7-enoyl-sn-glycerol 3-phosphate [cytosol] => ADP [cytosol] + H+ [cytosol] + Phosphate [cytosol] + 1,2-ditetradec-7-enoyl-sn-glycerol 3-phosphate [periplasm]
   Genes: WP_012374342.1

49. Phosphatidate transport via ABC system (n-C16:0, periplasm) (PA160abcpp)
   ATP [cytosol] + H2O [cytosol] + 1,2-dihexadecanoyl-sn-glycerol 3-phosphate [cytosol] => ADP [cytosol] + H+ [cytosol] + Phosphate [cytosol] + 1,2-dihexadecanoyl-sn-glycerol 3-phosphate [periplasm]
   Genes: WP_012374342.1

50. Phosphatidate transport via ABC system (n-C16:1, periplasm) (PA161abcpp)
   ATP [cytosol] + H2O [cytosol] + 1,2-dihexadec-9-enoyl-sn-glycerol 3-phosphate [cytosol] => ADP [cytosol] + H+ [cytosol] + Phosphate [cytosol] + 1,2-dihexadec-9-enoyl-sn-glycerol 3-phosphate [periplasm]
   Genes: WP_012374342.1

51. Phosphatidate transport via ABC system (n-C18:0, periplasm) (PA180abcpp)
   ATP [cytosol] + H2O [cytosol] + 1,2-dioctadecanoyl-sn-glycerol 3-phosphate [cytosol] => ADP [cytosol] + H+ [cytosol] + Phosphate [cytosol] + 1,2-dioctadecanoyl-sn-glycerol 3-phosphate [periplasm]
   Genes: WP_012374342.1

52. Phosphatidate transport via ABC system (n-C18:1, periplasm) (PA181abcpp)
   ATP [cytosol] + H2O [cytosol] + 1,2-dioctadec-11-enoyl-sn-glycerol 3-phosphate [cytosol] => ADP [cytosol] + H+ [cytosol] + Phosphate [cytosol] + 1,2-dioctadec-11-enoyl-sn-glycerol 3-phosphate [periplasm]
   Genes: WP_012374342.1

53. Phenylacetic acid transport via sodium symport MSF (PACt3)
   Sodium [periplasm] + Phenylacetic acid [periplasm] <=> Sodium [cytosol] + Phenylacetic acid [cytosol]

54. Phosphatidylethanolamine transport via ABC system (n-C12:0, periplasm) (PE120abcpp)
   ATP [cytosol] + H2O [cytosol] + Phosphatidylethanolamine (didodecanoyl, n-C12:0) [cytosol] => ADP [cytosol] + H+ [cytosol] + Phosphate [cytosol] + Phosphatidylethanolamine (didodecanoyl, n-C12:0) [periplasm]
   Genes: WP_012373738.1 or WP_012374342.1

55. Phosphatidylethanolamine transport via ABC system (n-C14:0, periplasm) (PE140abcpp)
   ATP [cytosol] + H2O [cytosol] + Phosphatidylethanolamine (ditetradecanoyl, n-C14:0) [cytosol] => ADP [cytosol] + H+ [cytosol] + Phosphate [cytosol] + Phosphatidylethanolamine (ditetradecanoyl, n-C14:0) [periplasm]
   Genes: WP_012374342.1

56. Phosphatidylethanolamine transport via ABC system (n-C14:1, periplasm) (PE141abcpp)
   ATP [cytosol] + H2O [cytosol] + Phosphatidylethanolamine (ditetradec-7-enoyl, n-C14:1) [cytosol] => ADP [cytosol] + H+ [cytosol] + Phosphate [cytosol] + Phosphatidylethanolamine (ditetradec-7-enoyl, n-C14:1) [periplasm]
   Genes: WP_012374342.1

57. Phosphatidylethanolamine transport via ABC system (n-C16:0, periplasm) (PE160abcpp)
   ATP [cytosol] + H2O [cytosol] + Phosphatidylethanolamine (dihexadecanoyl, n-C16:0) [cytosol] => ADP [cytosol] + H+ [cytosol] + Phosphate [cytosol] + Phosphatidylethanolamine (dihexadecanoyl, n-C16:0) [periplasm]
   Genes: WP_012373738.1 or WP_012374342.1

58. Phosphatidylethanolamine transport via ABC system (n-C16:1, periplasm) (PE161abcpp)
   ATP [cytosol] + H2O [cytosol] + Phosphatidylethanolamine (dihexadec-9enoyl, n-C16:1) [cytosol] => ADP [cytosol] + H+ [cytosol] + Phosphate [cytosol] + Phosphatidylethanolamine (dihexadec-9enoyl, n-C16:1) [periplasm]
   Genes: WP_012373738.1 or WP_012374342.1

59. Phosphatidylethanolamine transport via ABC system (n-C18:0, periplasm) (PE180abcpp)
   ATP [cytosol] + H2O [cytosol] + Phosphatidylethanolamine (dioctadecanoyl, n-C18:0) [cytosol] => ADP [cytosol] + H+ [cytosol] + Phosphate [cytosol] + Phosphatidylethanolamine (dioctadecanoyl, n-C18:0) [periplasm]
   Genes: WP_012373738.1 or WP_012374342.1

60. Phosphatidylethanolamine transport via ABC system (n-C18:1, periplasm) (PE181abcpp)
   ATP [cytosol] + H2O [cytosol] + Phosphatidylethanolamine (dioctadec-11-enoyl, n-C18:1) [cytosol] => ADP [cytosol] + H+ [cytosol] + Phosphate [cytosol] + Phosphatidylethanolamine (dioctadec-11-enoyl, n-C18:1) [periplasm]
   Genes: WP_012373738.1 or WP_012374342.1

61. Phosphatidylglycerol transport via ABC system (n-C12:0, periplasm) (PG120abcpp)
   ATP [cytosol] + H2O [cytosol] + Phosphatidylglycerol (didodecanoyl, n-C12:0) [cytosol] => ADP [cytosol] + H+ [cytosol] + Phosphate [cytosol] + Phosphatidylglycerol (didodecanoyl, n-C12:0) [periplasm]
   Genes: WP_012374342.1

62. Phosphatidylglycerol transport via ABC system (n-C14:0, periplasm) (PG140abcpp)
   ATP [cytosol] + H2O [cytosol] + Phosphatidylglycerol (ditetradecanoyl, n-C14:0) [cytosol] => ADP [cytosol] + H+ [cytosol] + Phosphate [cytosol] + Phosphatidylglycerol (ditetradecanoyl, n-C14:0) [periplasm]
   Genes: WP_012374342.1

63. Phosphatidylglycerol transport via ABC system (n-C14:1, periplasm) (PG141abcpp)
   ATP [cytosol] + H2O [cytosol] + Phosphatidylglycerol (ditetradec-7-enoyl, n-C14:1) [cytosol] => ADP [cytosol] + H+ [cytosol] + Phosphate [cytosol] + Phosphatidylglycerol (ditetradec-7-enoyl, n-C14:1) [periplasm]
   Genes: WP_012374342.1

64. Phosphatidylglycerol transport via ABC system (n-C16:0, periplasm) (PG160abcpp)
   ATP [cytosol] + H2O [cytosol] + Phosphatidylglycerol (dihexadecanoyl, n-C16:0) [cytosol] => ADP [cytosol] + H+ [cytosol] + Phosphate [cytosol] + Phosphatidylglycerol (dihexadecanoyl, n-C16:0) [periplasm]
   Genes: WP_012374342.1

65. Phosphatidylglycerol transport via ABC system (n-C16:1, periplasm) (PG161abcpp)
   ATP [cytosol] + H2O [cytosol] + Phosphatidylglycerol (dihexadec-9-enoyl, n-C16:1) [cytosol] => ADP [cytosol] + H+ [cytosol] + Phosphate [cytosol] + Phosphatidylglycerol (dihexadec-9-enoyl, n-C16:1) [periplasm]
   Genes: WP_012374342.1

66. Phosphatidylglycerol transport via ABC system (n-C18:0, periplasm) (PG180abcpp)
   ATP [cytosol] + H2O [cytosol] + Phosphatidylglycerol (dioctadecanoyl, n-C18:0) [cytosol] => ADP [cytosol] + H+ [cytosol] + Phosphate [cytosol] + Phosphatidylglycerol (dioctadecanoyl, n-C18:0) [periplasm]
   Genes: WP_012374342.1

67. Phosphatidylglycerol transport via ABC system (n-C18:1, periplasm) (PG181abcpp)
   ATP [cytosol] + H2O [cytosol] + Phosphatidylglycerol (dioctadec-11-enoyl, n-C18:1) [cytosol] => ADP [cytosol] + H+ [cytosol] + Phosphate [cytosol] + Phosphatidylglycerol (dioctadec-11-enoyl, n-C18:1) [periplasm]
   Genes: WP_012374342.1

68. Phosphatidylglycerophosphate transport via ABC system (n-C12:0, periplasm) (PGP120abcpp)
   ATP [cytosol] + H2O [cytosol] + Phosphatidylglycerophosphate (didodecanoyl, n-C12:0) [cytosol] => ADP [cytosol] + H+ [cytosol] + Phosphate [cytosol] + Phosphatidylglycerophosphate (didodecanoyl, n-C12:0) [periplasm]
   Genes: WP_012373738.1 or WP_012374342.1

69. Phosphatidylglycerophosphate transport via ABC system (n-C14:0, periplasm) (PGP140abcpp)
   ATP [cytosol] + H2O [cytosol] + Phosphatidylglycerophosphate (ditetradecanoyl, n-C14:0) [cytosol] => ADP [cytosol] + H+ [cytosol] + Phosphate [cytosol] + Phosphatidylglycerophosphate (ditetradecanoyl, n-C14:0) [periplasm]
   Genes: WP_012374342.1

70. Phosphatidylglycerophosphate transport via ABC system (n-C14:1, periplasm) (PGP141abcpp)
   ATP [cytosol] + H2O [cytosol] + Phosphatidylglycerophosphate (ditetradec-7-enoyl, n-C14:1) [cytosol] => ADP [cytosol] + H+ [cytosol] + Phosphate [cytosol] + Phosphatidylglycerophosphate (ditetradec-7-enoyl, n-C14:1) [periplasm]
   Genes: WP_012374342.1

71. Phosphatidylglycerophosphate transport via ABC system (n-C16:0, periplasm) (PGP160abcpp)
   ATP [cytosol] + H2O [cytosol] + Phosphatidylglycerophosphate (dihexadecanoyl, n-C16:0) [cytosol] => ADP [cytosol] + H+ [cytosol] + Phosphate [cytosol] + Phosphatidylglycerophosphate (dihexadecanoyl, n-C16:0) [periplasm]
   Genes: WP_012373738.1 or WP_012374342.1

72. Phosphatidylglycerophosphate transport via ABC system (n-C16:1, periplasm) (PGP161abcpp)
   ATP [cytosol] + H2O [cytosol] + Phosphatidylglycerophosphate (dihexadec-9-enoyl, n-C16:1) [cytosol] => ADP [cytosol] + H+ [cytosol] + Phosphate [cytosol] + Phosphatidylglycerophosphate (dihexadec-9-enoyl, n-C16:1) [periplasm]
   Genes: WP_012373738.1 or WP_012374342.1

73. Phosphatidylglycerophosphate transport via ABC system (n-C18:0, periplasm) (PGP180abcpp)
   ATP [cytosol] + H2O [cytosol] + Phosphatidylglycerophosphate (dioctadecanoyl, n-C18:0) [cytosol] => ADP [cytosol] + H+ [cytosol] + Phosphate [cytosol] + Phosphatidylglycerophosphate (dioctadecanoyl, n-C18:0) [periplasm]
   Genes: WP_012373738.1 or WP_012374342.1

74. Phosphatidylglycerophosphate transport via ABC system (n-C18:1, periplasm) (PGP181abcpp)
   ATP [cytosol] + H2O [cytosol] + Phosphatidylglycerophosphate (dioctadec-11-enoyl, n-C18:1) [cytosol] => ADP [cytosol] + H+ [cytosol] + Phosphate [cytosol] + Phosphatidylglycerophosphate (dioctadec-11-enoyl, n-C18:1) [periplasm]
   Genes: WP_012373738.1 or WP_012374342.1

75. Protoheme transport via ABC system (periplasm) (PHEMEabcpp), EC 3.6.3.41
   ATP [cytosol] + H2O [cytosol] + Protoheme [cytosol] => ADP [cytosol] + H+ [cytosol] + Phosphate [cytosol] + Protoheme [periplasm]
   Genes: WP_012373004.1 and WP_012376270.1 and WP_012376271.1

76. Putrescine transport via ABC system (periplasm) (PTRCabcpp), EC 3.6.3.31
   ATP [cytosol] + H2O [cytosol] + Putrescine [periplasm] => ADP [cytosol] + H+ [cytosol] + Phosphate [cytosol] + Putrescine [cytosol]
   Genes: WP_012376600.1 or (WP_012376600.1 and WP_012376601.1 and WP_012376602.1 and WP_012376603.1)

77. Salmochelin S4 transport via ABC system periplasm (SALCHS4abcpp)
   ATP [cytosol] + H2O [cytosol] + Salmochelin-S4 [cytosol] => ADP [cytosol] + H+ [cytosol] + Phosphate [cytosol] + Salmochelin-S4 [periplasm]

78. Shikimate transport in via proton symport (periplasm) (SKMt2pp)
   H+ [periplasm] + Shikimate [periplasm] => H+ [cytosol] + Shikimate [cytosol]
   Genes: WP_012375008.1

79. Sulfite transport via ABC system (periplasm) (SO3abcpp)
   ATP [cytosol] + H2O [cytosol] + Sulfite [periplasm] => ADP [cytosol] + H+ [cytosol] + Phosphate [cytosol] + Sulfite [cytosol]
   Genes: WP_012374881.1 and WP_012374883.1 and WP_012374884.1 and WP_012374885.1

80. Spermidine transport via ABC system (periplasm) (SPMDabcpp), EC 3.6.3.31
   ATP [cytosol] + H2O [cytosol] + Spermidine [periplasm] => ADP [cytosol] + H+ [cytosol] + Phosphate [cytosol] + Spermidine [cytosol]
   Genes: WP_012376600.1 and WP_012376601.1 and WP_012376602.1 and WP_012376603.1

81. D Tartrate facilitated transport periplasm (TARTRDtpp)
   D-tartrate [periplasm] <=> D-tartrate [cytosol]

82. L-threonine efflux transport via proton antiport (periplasm) (THRt2pp)
   L-Threonine [cytosol] + H+ [periplasm] => H+ [cytosol] + L-Threonine [periplasm]
   Genes: WP_012374298.1

83. Urea transport via facilitate diffusion (periplasm) (UREAtpp)
   Urea [periplasm] <=> Urea [cytosol]

84. Zinc transport out via antiport (periplasm) (ZN2t4pp)
   Zinc [cytosol] + H+ [periplasm] + Potassium [periplasm] => H+ [cytosol] + Potassium [cytosol] + Zinc [periplasm]
   Genes: WP_012373546.1 and WP_012374277.1 and WP_012377226.1 and WP_012377228.1

85. Arsenate reversible transport via symport (periplasm) (ASO4rt2rpp)
   H+ [periplasm] + Arsenate [periplasm] <=> Arsenate [cytosol] + H+ [cytosol]
   Genes: WP_012375369.1

86. Arsenate transporter via sodium antiport (periplasm) (ASO4t4pp)
   Arsenate [cytosol] + Sodium [periplasm] => Sodium [cytosol] + Arsenate [periplasm]

87. Chromate transport via ABC system (periplasm) (CRO4abcpp)
   ATP [cytosol] + H2O [cytosol] + Chromate [periplasm] => ADP [cytosol] + H+ [cytosol] + Phosphate [cytosol] + Chromate [cytosol]
   Genes: WP_012374881.1 and WP_012374883.1 and WP_012374884.1 and WP_012374885.1

88. Chromate transport out via proton antiport (cytoplasm to periplasm) (CRO4t3pp)
   H+ [periplasm] + Chromate [cytosol] => H+ [cytosol] + Chromate [periplasm]

89. Glutathione export via ABC system (cytoplasm to periplasm) (GTHRDabc2pp)
   ATP [cytosol] + Reduced glutathione [cytosol] + H2O [cytosol] => ADP [cytosol] + H+ [cytosol] + Phosphate [cytosol] + Reduced glutathione [periplasm]
   Genes: WP_012373737.1

90. Reduced glutathione via ABC system (periplasm) (GTHRDabcpp)
   ATP [cytosol] + H2O [cytosol] + Reduced glutathione [periplasm] => ADP [cytosol] + Reduced glutathione [cytosol] + H+ [cytosol] + Phosphate [cytosol]

91. Melibiose transport in via symport (periplasm) (MELIBt2pp)
   H+ [periplasm] + Melibiose [periplasm] => H+ [cytosol] + Melibiose [cytosol]
   Genes: WP_012377022.1

92. Melibiose transport in via antiport (periplasm) (MELIBt3ipp)
   Melibiose [cytosol] + H+ [periplasm] => H+ [cytosol] + Melibiose [periplasm]